guanylyl molybdenum cofactor biosynthesis

Organism: Ruegeria pomeroyi DSS-3
Source: RPOM246200Cyc 24.0 (computationally predicted pathway/genome database)

Identifier: PWY-5964
Synonyms: MGD biosynthesis; molybdopterin guanine dinucleotide biosynthesis
Pathway class: Molybdenum-Containing Cofactor Biosynthesis
Linked pathways: MoO2-molybdopterin cofactor -> molybdenum cofactor biosynthesis
Evidence: computational

Reactions in order:
1. MoO2-molybdopterin cofactor + GTP + H+ => guanylyl molybdenum cofactor + diphosphate (EC 2.7.7.77; RXN0-262)
   enzyme: molybdopterin-guanine dinucleotide biosynthesis protein B, encoded by SPO_RS01575
   enzyme: molybdenum cofactor guanylyltransferase, encoded by SPO_RS01570

Genes (2): SPO_RS01575, SPO_RS01570
